Cell cycle organisation > cell cycle control > cyclin-dependent regulation > cyclin-dependent protein kinase complex > catalytic component CDKB
Malus domestica, MapMan bin assignment (PLAZA 5.0)

Identifier: 13.1.1.2.2
Parent bin: Cell cycle organisation > cell cycle control > cyclin-dependent regulation > cyclin-dependent protein kinase complex

Genes assigned to this bin (3):
- MD00G1064000
- MD06G1002500
- MD12G1195200
